Gut microbiome atlas model msp_1004: Riboflavin metabolism
Organism: unclassified Clostridiales 2 (metagenomic species pangenome msp_1004)
4 reactions.
The model file names no subsystems; reactions are grouped by the subsystem or pathway that their identifiers have in BiGG, VMH, KEGG or MetaCyc, so a group may be only a fragment of its pathway.

1. pyrimidine phosphatase, EC 3.1.3.-
   H2O + 5-Amino-6--5-phosphoribitylaminouracil => Phosphate + H+ + 4--1-D-Ribitylamino-5-aminouracil  (cytosol)

2. ATP:FMN adenylyltransferase, EC 2.7.7.2
   ATP + FMN => PPi + FAD  (cytosol)

3. Riboflavin-5-phosphate phosphohydrolase (acid optimum), EC 3.1.3.2
   H2O + FMN => Phosphate + H+ + Riboflavin  (cytosol)

4. ATP:riboflavin 5'-phosphotransferase, EC 2.7.1.26
   ATP + Riboflavin => ADP + FMN  (cytosol)